EMBL GEMs Nonomuraea maritima CGMCC 4 5681: Pyruvate metabolism
Organism: Nonomuraea maritima CGMCC 4 5681
12 reactions and 15 genes.
The model file names no subsystems; reactions are grouped by the subsystem or pathway that their identifiers have in BiGG, VMH, KEGG or MetaCyc, so a group may be only a fragment of its pathway.

- Acetate + ATP <-> Acetyl phosphate + ADP in the cytosol. Acetate kinase (EC 2.7.2.15), encoded by WP_090761300.1 or WP_090761589.1.
- Acetyl-CoA + Phosphate <-> Acetyl phosphate + Coenzyme A in the cytosol. Phosphotransacetylase (EC 2.3.1.8), no gene assigned.
- Acetate + ATP + Coenzyme A -> Acetyl-CoA + AMP + Diphosphate in the cytosol. Acetyl-CoA synthetase (EC 6.2.1.1), encoded by WP_090763684.1 or WP_090771350.1 or (WP_090763772.1 and WP_090765826.1).
- Acetol + H+ + Nicotinamide adenine dinucleotide phosphate - reduced -> (S)-Propane-1,2-diol + Nicotinamide adenine dinucleotide phosphate in the cytosol. Aldose reductase (acetol), no gene assigned.
- Reduced glutathione + D-Lactaldehyde + Nicotinamide adenine dinucleotide <-> H+ + (R)-S-Lactoylglutathione + Nicotinamide adenine dinucleotide - reduced in the cytosol. D-Lactaldehyde NAD+ oxidoreductase (glutathione-formylating), encoded by WP_090772777.1.
- D-Lactate + Nicotinamide adenine dinucleotide <-> H+ + Nicotinamide adenine dinucleotide - reduced + Pyruvate in the cytosol. D-lactate dehydrogenase (EC 1.1.1.28), no gene assigned.
- Coenzyme A + H+ + Pyruvate + Flavodoxin (oxidized) - obsolete -> Acetyl-CoA + CO2 + Flavodoxin (reduced) - obsolete in the cytosol. Pyruvate flavodoxin oxidoreductase (EC 1.2.7.-, 1.2.7.1), encoded by WP_090765341.1 and WP_090765631.1.
- H+ + Pyruvate -> Acetaldehyde + CO2 in the cytosol. Pyruvate decarboxylase (EC 4.1.1.1), encoded by WP_090772777.1.
- Acetaldehyde + H+ + Nicotinamide adenine dinucleotide - reduced -> Ethanol + Nicotinamide adenine dinucleotide in the cytosol. Alcohol dehydrogenase  reverse rxn  acetaldehyde   ethanol (EC 1.1.1.71), encoded by WP_090770737.1 or WP_090772521.1.
- Ethanol + Nicotinamide adenine dinucleotide <-> Acetaldehyde + H+ + Nicotinamide adenine dinucleotide - reduced in the cytosol. Alcohol dehydrogenase (ethanol) (EC 1.1.1.71), encoded by WP_090761002.1 or WP_090761997.1 or WP_090770737.1 or WP_090772521.1 or WP_090772777.1.
- L-Lactate + 2 Ferricytochrome c -> Pyruvate + 2 Ferrocytochrome c C42H53FeN8O6S2 in the cytosol. L LACD, encoded by WP_090768649.1.
- H+ + Oxaloacetate -> CO2 + Pyruvate in the cytosol. Oxaloacetate decarboxylase (EC 4.1.1.3), encoded by WP_090761199.1.

Genes: WP_090761300.1, WP_090761589.1, WP_090763684.1, WP_090771350.1, WP_090763772.1, WP_090765826.1, WP_090770737.1, WP_090772521.1, WP_090761002.1, WP_090761997.1, WP_090772777.1, WP_090768649.1, WP_090761199.1, WP_090765341.1, WP_090765631.1